N(7)-methylguanine-tRNA biosynthesis in Acaromyces ingoldii

Class: tRNA modification. Proteins placed by automatic annotation (unreviewed entries).

Member: tRNA (guanine(46)-N(7))-methyltransferase (EC 2.1.1.33). Genes: TRM8 (FA10DRAFT_267768, A0A316YN43)
  guanosine(46) in tRNA + S-adenosyl-L-methionine = N(7)-methylguanosine(46) in tRNA + S-adenosyl-L-homocysteine [RHEA:42708]
